Organism: Hymenobacter persicinus. Proteins placed by automatic annotation (unreviewed entries).

Sub-pathway: UDP from UMP (UMPK route)
Step 1 of 1: UMP kinase (EC 2.7.4.22). Genes: pyrH (EWM57_01555, A0A4Q5LK51)
  UMP + ATP = UDP + ADP [RHEA:24400]

Sub-pathway: CTP from UDP
Step 2 of 2: CTP synthase (glutamine hydrolyzing) (EC 6.3.4.2). Genes: pyrG (EWM57_11585, A0A4Q5LAT7)
  UTP + L-glutamine + ATP + H2O = CTP + L-glutamate + ADP + phosphate + 2 H(+) [RHEA:26426]
  UTP + NH4(+) + ATP = CTP + ADP + phosphate + 2 H(+) [RHEA:16597]
  L-glutamine + H2O = L-glutamate + NH4(+) [RHEA:15889]

Pathway: CTP biosynthesis via de novo pathway (pyrimidine metabolism) in Hymenobacter persicinus.
